chorismate biosynthesis I

Organism: Nelumbo nucifera
Source: SacredlotusCyc enzyme list, placed on PMN pathways by enzyme name (computationally predicted pathway/genome database)

Reactions in order:
[3-dehydroquinate biosynthesis I]
1. phosphoenolpyruvate + D-erythrose 4-phosphate + H2O => 3-deoxy-D-arabino-heptulosonate 7-phosphate + phosphate (EC 2.5.1.54; DAHPSYN-RXN)
   enzyme: 3-deoxy-7-phosphoheptulonate synthase, encoded by LOC104604561, LOC104606377, LOC104608661
2. 3-deoxy-D-arabino-heptulosonate 7-phosphate => 3-dehydroquinate + phosphate (EC 4.2.3.4; 3-DEHYDROQUINATE-SYNTHASE-RXN)
   enzyme: 3-dehydroquinate synthase, encoded by LOC104599575, LOC104606748
[chorismate biosynthesis from 3-dehydroquinate]
3. 3-dehydroquinate => H2O + 3-dehydroshikimate (EC 4.2.1.10; 3-DEHYDROQUINATE-DEHYDRATASE-RXN)
   enzyme: 3-dehydroquinate dehydratase, encoded by LOC104585665
4. H+ + 3-dehydroshikimate + NADPH => shikimate + NADP+ (EC 1.1.1.25; SHIKIMATE-5-DEHYDROGENASE-RXN)
   enzyme: shikimate dehydrogenase, encoded by LOC104588429, LOC104585665
5. shikimate + ATP => H+ + shikimate 3-phosphate + ADP (EC 2.7.1.71; SHIKIMATE-KINASE-RXN)
   enzyme: shikimate kinase, encoded by LOC104600011
6. shikimate 3-phosphate + phosphoenolpyruvate => 5-enolpyruvoyl-shikimate 3-phosphate + phosphate (EC 2.5.1.19; 2.5.1.19-RXN)
   enzyme: 3-phosphoshikimate 1-carboxyvinyltransferase, encoded by LOC104611469, LOC104602250
7. 5-enolpyruvoyl-shikimate 3-phosphate => phosphate + chorismate (EC 4.2.3.5; CHORISMATE-SYNTHASE-RXN)
   enzyme: chorismate synthase, encoded by LOC104602632

Genes (11): LOC104604561, LOC104606377, LOC104608661, LOC104599575, LOC104606748, LOC104585665, LOC104588429, LOC104600011, LOC104611469, LOC104602250, LOC104602632

Identifier: ARO-PWY
Synonyms: aromatic amino acid biosynthesis; shikimate pathway
Pathway class: Chorismate Biosynthesis
Sub-pathways: chorismate biosynthesis from 3-dehydroquinate; 3-dehydroquinate biosynthesis I
Linked pathways: D-erythrose 4-phosphate -> pentose phosphate pathway (non-oxidative branch)
Evidence in the reference record: computational

Summary (from the reference record of this pathway):
Chorismate is an important intermediate that leads to the biosyntrhesis of several essential metabolites, including the aromatic amino acids L-phenylalanine, L-tyrosine and L-tryptophan, vitamins E and K, ubiquinone and certain siderophores [PMID 4200844, 2279393]. In this pathway, which is often referred to as the shikimate pathway, chorismate is synthesized from the central metabolite D-erythrose 4-phosphate. The pathway is found in prokaryotes (mostly bacteria) and several eukaryotes, including ascomycete fungi, apicomplexans, plants and algae [PMID 16963634]. The presence of the pathway in many parasites and pathogens, but not in metazoa, makes it a prime drug target [PMID 17348836]. The broad-spectrum systemic herbicide glyphosate, which is used to kill weeds (known best under the tradename Roundup) is an inhibitor of the enzyme 5-enolpyruvylshikimate-3-phosphate synthase (EC 2.5.1.19), which catalyzes a reaction in the pathway (the condensation of shikimate 3-phosphate and phosphoenolpyruvate to form 5-enolpyruvoyl-shikimate 3-phosphate). The organization and structure of the shikimate pathway enzymes varies between taxonomic groups [PMID 2824247], with a differential distribution of fused genes. In most prokaryotes the seven shikimate pathway enzymes are encoded as separate polypeptides. The plant enzymes (which are nucleus encoded, but assumed to function within the plastid) are also encoded as separate polypeptides, with the exception of AroD and AroE that have fused to a single bifunctional polypeptide. In contrast, all fungi, as well as the apicomplexan Toxoplasma gondii, possess a pentafunctional supergene which includes conserved domains homologous to the genes (in fusion order) AroB, AroA, AroL/K, AroD, and AroE [PMID 2825635, 14711585]. In Escherichia coli, the first reaction in the pathway is catalyzed by three separate enzymes, each of which is subject to feedback inhibition by one of the three amino acids that are synthesized from chorismate - L-phenylalanine, L-tyrosine and L-tryptophan. The enzyme subject to regulation by tryptophan (encoded by aroH) cannot be inhibited more than 60 percent, ensuring that sufficient enzymatic activity is present to permit synthesis of the other four metabolites synthesized from chorismate even in the presence of all three amino acids.
